Organism: Aequorivita antarctica. Proteins placed by automatic annotation (unreviewed entries).

Sub-pathway: lipid IV(A) from (3R)-3-hydroxytetradecanoyl-[acyl-carrier-protein] and UDP-N-acetyl-alpha-D-glucosamine
Step 2 of 6: UDP-3-O-acyl-N-acetylglucosamine deacetylase (EC 3.5.1.108); 3-hydroxyacyl-[acyl-carrier-protein] dehydratase (EC 4.2.1.59). Genes: fabZ (ESU54_04305, A0A5C6Z3U2)
  a UDP-3-O-[(3R)-3-hydroxyacyl]-N-acetyl-alpha-D-glucosamine + H2O = a UDP-3-O-[(3R)-3-hydroxyacyl]-alpha-D-glucosamine + acetate [RHEA:67816]
  a (3R)-hydroxyacyl-[ACP] = a (2E)-enoyl-[ACP] + H2O [RHEA:13097]
Step 6 of 6: tetraacyldisaccharide 4'-kinase (EC 2.7.1.130). Genes: lpxK (ESU54_08645, A0A5C6YZJ8)
  a lipid A disaccharide + ATP = a lipid IVA + ADP + H(+) [RHEA:67840]

Pathway: lipid IV(A) biosynthesis (glycolipid biosynthesis) in Aequorivita antarctica.
